A KEGG organism pathway
Organism: Rhizobium indicum (Prokaryotes > Bacteria > Alphaproteobacteria > Rhizobium)
Derived from the reference map by orthology, which does not show that the pathway is active here.

[Interactions and regulation (reference wiring, genes placed by orthology)]
* FFM53_005815 [pleC]/FFM53_024125 [pleC] activates FFM53_004280 [pleD] by phosphorylation.
* FFM53_005815 [pleC]/FFM53_024125 [pleC] inhibits FFM53_004285 [divK] by dephosphorylation.
* FFM53_005815 [pleC]/FFM53_024125 [pleC] binds FFM53_006155 [divJ].
* FFM53_004285 [divK] inhibits FFM53_000330 [cckA].
* FFM53_000330 [cckA] activates FFM53_018210 [chpT] by phosphorylation.
* FFM53_018210 [chpT] activates FFM53_018220 [ctrA] by phosphorylation.
* FFM53_018210 [chpT] inhibits FFM53_016725 [cpdR] by phosphorylation.
* FFM53_018220 [ctrA] induces expression of FFM53_004285 [divK], FFM53_020905 [ftsQ], ftsZ, ftsA, ftsW, murG, FFM53_007855 [ccrM], FFM53_012220 [flp]/FFM53_015600 [flp] and FFM53_004280 [pleD].
* FFM53_006155 [divJ] activates FFM53_004285 [divK] and FFM53_004280 [pleD] by phosphorylation.
* dnaA induces expression of FFM53_005250 [dnaB].
* lon inhibits FFM53_007855 [ccrM].
* The complex of clpP/FFM53_007465 [clpP]/FFM53_019490 [clpP] + clpX inhibits FFM53_018220 [ctrA].
* The complex of clpP/FFM53_007465 [clpP]/FFM53_019490 [clpP] + clpX inhibits FFM53_016725 [cpdR].

[Genes]
* lon (FFM53_004505): endopeptidase La [K01338; EC 3.4.21.53]
* clpP (FFM53_004515): ATP-dependent Clp endopeptidase proteolytic subunit ClpP [K01358; EC 3.4.21.92]
* FFM53_007465: ATP-dependent Clp protease proteolytic subunit [K01358; EC 3.4.21.92]
* FFM53_019490: ATP-dependent Clp protease proteolytic subunit [K01358; EC 3.4.21.92]
* dnaA (FFM53_011390): chromosomal replication initiator protein DnaA [K02313]
* FFM53_005250: replicative DNA helicase [K02314; EC 5.6.2.3]
* FFM53_004280: PleD family two-component system response regulator [K02488; EC 2.7.7.65]
* murG (FFM53_020870): undecaprenyldiphospho-muramoylpentapeptide beta-N-acetylglucosaminyltransferase [K02563; EC 2.4.1.227]
* FFM53_012220: Flp family type IVb pilin [K02651]
* FFM53_015600: Flp family type IVb pilin [K02651]
* ftsZ (FFM53_020915): cell division protein FtsZ [K03531]
* ftsZ (FFM53_022600): cell division protein FtsZ [K03531]
* clpX (FFM53_004510): ATP-dependent Clp protease ATP-binding subunit ClpX [K03544]
* ftsW (FFM53_020865): putative lipid II flippase FtsW [K03588; EC 2.4.99.28]
* FFM53_020905: cell division protein FtsQ/DivIB [K03589]
* ftsA (FFM53_020910): cell division protein FtsA [K03590]
* FFM53_005815: PAS-domain containing protein [K07716; EC 2.7.13.3]
* FFM53_024125: HAMP domain-containing histidine kinase [K07716; EC 2.7.13.3]
* FFM53_006155: HAMP domain-containing histidine kinase [K11357; EC 2.7.13.3]
* FFM53_004285: response regulator [K11443]
* rseP (FFM53_002375): RIP metalloprotease RseP [K11749; EC 3.4.24.-]
* FFM53_007855: site-specific DNA-methyltransferase [K13581; EC 2.1.1.72]
* FFM53_018220: response regulator transcription factor [K13584]
* FFM53_000330: response regulator [K13587; EC 2.7.13.3]
* FFM53_018210: histidine phosphotransferase [K13588]
* FFM53_016725: response regulator [K13589]

Name of this pathway: Cell cycle - Caulobacter - Rhizobium indicum
KEGG pathway rii04112
Class: Cellular Processes > Cell growth and death
